TRNA-queuosine biosynthesis in Blastopirellula retiformator

Class: tRNA modification. Proteins placed by automatic annotation (unreviewed entries).

Member: preQ1 synthase (EC 1.7.1.13). Genes: queF (Enr8_12410, A0A5C5VNR0)
  7-aminomethyl-7-carbaguanine + 2 NADP(+) = 7-cyano-7-carbaguanine + 2 NADPH + 3 H(+) [RHEA:13409]
Member: tRNA-guanosine(34) preQ1 transglycosylase (EC 2.4.2.29). Genes: tgt (Enr8_35370, A0A5C5V1P4)
  7-aminomethyl-7-carbaguanine + guanosine(34) in tRNA = 7-aminomethyl-7-carbaguanosine(34) in tRNA + guanine [RHEA:24104]
Member: S-adenosylmethionine:tRNA ribosyltransferase-isomerase (EC 2.4.99.17). Genes: queA (Enr8_23620, A0A5C5V8N5)
  7-aminomethyl-7-carbaguanosine(34) in tRNA + S-adenosyl-L-methionine = epoxyqueuosine(34) in tRNA + adenine + L-methionine + 2 H(+) [RHEA:32155]
